Organism: Allium sativum
Source: MapMan bin assignment (PLAZA 5.0)

Genes assigned to this bin (1):
- Asa7G04551

MapMan bin: Coenzyme metabolism > biotin biosynthesis > biotin synthase
Identifier: 7.6.3
Parent bin: Coenzyme metabolism > biotin biosynthesis
